Organism: Lotus japonicus
Source: MapMan bin assignment (PLAZA 5.0)

Genes assigned to this bin (10):
Lj5g0000268, Lj1g0024532, Lj4g0013580, Lj2g0008061, Lj6g0006270, Lj5g0006661, Lj1g0003127, Lj1g0009793, Lj6g0005949, Lj2g0009619

MapMan bin: Cell wall organisation > pectin > rhamnogalacturonan I > modification and degradation > alpha-L-arabinofuranosidase activities > bifunctional alpha-L-arabinofuranosidase and beta-D-xylosidase (BXL)
Identifier: 21.3.2.2.4.2
Parent bin: Cell wall organisation > pectin > rhamnogalacturonan I > modification and degradation > alpha-L-arabinofuranosidase activities
